Clusters of the STRING functional association network
Organism: Streptomyces exfoliatus
Each line gives the genes, then the name.

GCA_000725545_01318, GCA_000725545_01321, GCA_000725545_01322, GCA_000725545_01890, GCA_000725545_06469 -> Mixed, incl. Tellurite resistance protein TerB, and Fatty acid transmembrane transporter activity
GCA_000725545_00209, GCA_000725545_00210, GCA_000725545_00212, GCA_000725545_00617, GCA_000725545_00618, GCA_000725545_00709, GCA_000725545_00710, GCA_000725545_02096, GCA_000725545_02097, GCA_000725545_02098, GCA_000725545_02099, GCA_000725545_03719, GCA_000725545_03720, GCA_000725545_04306, GCA_000725545_04307, GCA_000725545_04308, GCA_000725545_04309, GCA_000725545_04367, GCA_000725545_04368, GCA_000725545_04369, GCA_000725545_04370 -> Mixed, incl. Sodium:solute symporter family, and Domain of unknown function (DUF305)
GCA_000725545_00617, GCA_000725545_00618, GCA_000725545_00709, GCA_000725545_00710, GCA_000725545_02096, GCA_000725545_02097, GCA_000725545_02098, GCA_000725545_02099, GCA_000725545_03719, GCA_000725545_03720, GCA_000725545_04367, GCA_000725545_04368, GCA_000725545_04369, GCA_000725545_04370 -> Mixed, incl. Sodium:solute symporter family, and Protein of unknown function, DUF485
GCA_000725545_00617, GCA_000725545_00618, GCA_000725545_02096, GCA_000725545_02097, GCA_000725545_02098, GCA_000725545_02099, GCA_000725545_03719, GCA_000725545_03720 -> Protein of unknown function, DUF485, and Sodium:solute symporter family
GCA_000725545_00709, GCA_000725545_00710, GCA_000725545_04367, GCA_000725545_04368, GCA_000725545_04369, GCA_000725545_04370 -> Mixed, incl. Domain of unknown function (DUF305), and Sodium ion transport
GCA_000725545_00062, GCA_000725545_00063, GCA_000725545_00064, GCA_000725545_00065, GCA_000725545_00066, GCA_000725545_00067, GCA_000725545_00069, GCA_000725545_00169, GCA_000725545_00170, GCA_000725545_00171, GCA_000725545_00172, GCA_000725545_00378, GCA_000725545_00379, GCA_000725545_00380, GCA_000725545_00423, GCA_000725545_00486, GCA_000725545_00487, GCA_000725545_00488, GCA_000725545_00490, GCA_000725545_00491, GCA_000725545_00492, GCA_000725545_00548, GCA_000725545_01263, GCA_000725545_02071, GCA_000725545_02815, GCA_000725545_04456, GCA_000725545_04457, GCA_000725545_04458, GCA_000725545_04459, GCA_000725545_04460, GCA_000725545_04461, GCA_000725545_04762, GCA_000725545_04763, GCA_000725545_04767, GCA_000725545_04768, GCA_000725545_04769, GCA_000725545_04770, GCA_000725545_04771, GCA_000725545_04772, GCA_000725545_04773, GCA_000725545_04774, GCA_000725545_04775, GCA_000725545_05066, GCA_000725545_05593, GCA_000725545_05931, GCA_000725545_05932, GCA_000725545_06598 -> Mixed, incl. Response to tellurium ion, and Mitochondrial biogenesis AIM24
GCA_000725545_00062, GCA_000725545_00063, GCA_000725545_00064, GCA_000725545_00065, GCA_000725545_00066, GCA_000725545_00067, GCA_000725545_00069, GCA_000725545_00378, GCA_000725545_00379, GCA_000725545_00380, GCA_000725545_00423, GCA_000725545_00486, GCA_000725545_00487, GCA_000725545_00488, GCA_000725545_00490, GCA_000725545_00491, GCA_000725545_00492, GCA_000725545_00548, GCA_000725545_01263, GCA_000725545_02071, GCA_000725545_02815, GCA_000725545_04456, GCA_000725545_04457, GCA_000725545_04458, GCA_000725545_04459, GCA_000725545_04460, GCA_000725545_04461, GCA_000725545_04762, GCA_000725545_04763, GCA_000725545_04767, GCA_000725545_04768, GCA_000725545_04769, GCA_000725545_04770, GCA_000725545_04771, GCA_000725545_04772, GCA_000725545_04773, GCA_000725545_04774, GCA_000725545_04775, GCA_000725545_05066, GCA_000725545_05593, GCA_000725545_05932, GCA_000725545_06598 -> Mixed, incl. Response to tellurium ion, and Mitochondrial biogenesis AIM24
GCA_000725545_00062, GCA_000725545_00063, GCA_000725545_00064, GCA_000725545_00065, GCA_000725545_00066, GCA_000725545_00067, GCA_000725545_00069, GCA_000725545_00423, GCA_000725545_00486, GCA_000725545_00487, GCA_000725545_00488, GCA_000725545_00490, GCA_000725545_00491, GCA_000725545_00492, GCA_000725545_00548, GCA_000725545_01263, GCA_000725545_02071, GCA_000725545_02815, GCA_000725545_04458, GCA_000725545_04762, GCA_000725545_04763, GCA_000725545_04767, GCA_000725545_04768, GCA_000725545_04769, GCA_000725545_04770, GCA_000725545_04771, GCA_000725545_04772, GCA_000725545_04773, GCA_000725545_04774, GCA_000725545_04775, GCA_000725545_05066, GCA_000725545_05593, GCA_000725545_05932, GCA_000725545_06598 -> Mixed, incl. Response to tellurium ion, and Mitochondrial biogenesis AIM24
GCA_000725545_00062, GCA_000725545_00063, GCA_000725545_00064, GCA_000725545_00065, GCA_000725545_00066, GCA_000725545_00067, GCA_000725545_00069, GCA_000725545_00423, GCA_000725545_00486, GCA_000725545_00487, GCA_000725545_00488, GCA_000725545_00490, GCA_000725545_00491, GCA_000725545_00492, GCA_000725545_00548, GCA_000725545_01263, GCA_000725545_02071, GCA_000725545_02815, GCA_000725545_04458, GCA_000725545_05066, GCA_000725545_05593, GCA_000725545_05932, GCA_000725545_06598 -> Response to tellurium ion, and Tellurite resistance protein TerB
GCA_000725545_00062, GCA_000725545_00063, GCA_000725545_00064, GCA_000725545_00065, GCA_000725545_00066, GCA_000725545_00067, GCA_000725545_00069, GCA_000725545_00423, GCA_000725545_00548, GCA_000725545_01263, GCA_000725545_02071, GCA_000725545_02815, GCA_000725545_04458, GCA_000725545_05066, GCA_000725545_05593, GCA_000725545_05932, GCA_000725545_06598 -> Response to tellurium ion, and Tellurite resistance protein TerB
GCA_000725545_00062, GCA_000725545_00063, GCA_000725545_00064, GCA_000725545_00065, GCA_000725545_00066, GCA_000725545_00067, GCA_000725545_00069, GCA_000725545_00423, GCA_000725545_02071, GCA_000725545_04458, GCA_000725545_05593, GCA_000725545_05932 -> Response to tellurium ion, and Tellurite resistance protein TerB
GCA_000725545_00066, GCA_000725545_00067, GCA_000725545_00069, GCA_000725545_02071, GCA_000725545_05593, GCA_000725545_05932 -> TerD domain, and Tellurite resistance protein TerB
GCA_000725545_00917, GCA_000725545_00962, GCA_000725545_00963, GCA_000725545_00965, GCA_000725545_00966, GCA_000725545_00967, GCA_000725545_00968, GCA_000725545_02868, GCA_000725545_02869, GCA_000725545_02870, GCA_000725545_02871 -> Mostly uncharacterized, incl. L-threonine transmembrane transporter activity, and Phenazine biosynthesis-like protein
GCA_000725545_00962, GCA_000725545_00963, GCA_000725545_00965, GCA_000725545_00966, GCA_000725545_00967, GCA_000725545_00968 -> Mixed, incl. L-threonine transmembrane transporter activity, and Phenazine biosynthesis-like protein
GCA_000725545_00486, GCA_000725545_00487, GCA_000725545_00488, GCA_000725545_00490, GCA_000725545_00491, GCA_000725545_00492 -> Mixed, incl. Bacterial signalling protein N terminal repeat, and 6-O-methylguanine DNA methyltransferase, ribonuclease-like domain
GCA_000725545_04762, GCA_000725545_04763, GCA_000725545_04767, GCA_000725545_04768, GCA_000725545_04769, GCA_000725545_04770, GCA_000725545_04771, GCA_000725545_04772, GCA_000725545_04773, GCA_000725545_04774, GCA_000725545_04775 -> Mixed, incl. Mitochondrial biogenesis AIM24, and Domain of unknown function (DUF3817)
GCA_000725545_04770, GCA_000725545_04771, GCA_000725545_04772, GCA_000725545_04773, GCA_000725545_04774, GCA_000725545_04775 -> Mitochondrial biogenesis AIM24, and Domain of unknown function (DUF3817)
GCA_000725545_04456, GCA_000725545_04457, GCA_000725545_04459, GCA_000725545_04460, GCA_000725545_04461 -> Mitochondrial biogenesis AIM24, and Ubiquitin-like modifier activating enzyme activity
GCA_000725545_01785, GCA_000725545_02481, GCA_000725545_03002, GCA_000725545_03003, GCA_000725545_03004, GCA_000725545_03005, GCA_000725545_03006, GCA_000725545_03007, GCA_000725545_03008, GCA_000725545_03009, GCA_000725545_03010, GCA_000725545_03011, GCA_000725545_03012, GCA_000725545_03013, GCA_000725545_03014, GCA_000725545_03015, GCA_000725545_03016, GCA_000725545_03017, GCA_000725545_03481, GCA_000725545_03483, GCA_000725545_03484, GCA_000725545_03485, GCA_000725545_04660, GCA_000725545_05133, GCA_000725545_05134, GCA_000725545_05135, GCA_000725545_05136, GCA_000725545_05137, GCA_000725545_05319, GCA_000725545_06024, GCA_000725545_06025, GCA_000725545_06310, GCA_000725545_06445, GCA_000725545_06665, GCA_000725545_06666, GCA_000725545_06679, GCA_000725545_06680, GCA_000725545_06681, GCA_000725545_06683, GCA_000725545_06684, GCA_000725545_06685, GCA_000725545_06686, GCA_000725545_06867, GCA_000725545_06868, GCA_000725545_06937 -> Mostly uncharacterized, incl. Domain of unknown function (DUF4157), and RHS Repeat
GCA_000725545_01785, GCA_000725545_02481, GCA_000725545_03002, GCA_000725545_03003, GCA_000725545_03004, GCA_000725545_03005, GCA_000725545_03006, GCA_000725545_03007, GCA_000725545_03008, GCA_000725545_03009, GCA_000725545_03010, GCA_000725545_03011, GCA_000725545_03012, GCA_000725545_03013, GCA_000725545_03014, GCA_000725545_03015, GCA_000725545_03016, GCA_000725545_03017, GCA_000725545_04660, GCA_000725545_05133, GCA_000725545_05134, GCA_000725545_05135, GCA_000725545_05136, GCA_000725545_05137, GCA_000725545_05319, GCA_000725545_06310, GCA_000725545_06445, GCA_000725545_06665, GCA_000725545_06666, GCA_000725545_06679, GCA_000725545_06680, GCA_000725545_06681, GCA_000725545_06683, GCA_000725545_06684, GCA_000725545_06685, GCA_000725545_06686, GCA_000725545_06867, GCA_000725545_06868, GCA_000725545_06937 -> Mostly uncharacterized, incl. Domain of unknown function (DUF4157), and RHS Repeat
GCA_000725545_01785, GCA_000725545_02481, GCA_000725545_03002, GCA_000725545_03003, GCA_000725545_03004, GCA_000725545_03005, GCA_000725545_03006, GCA_000725545_03007, GCA_000725545_03008, GCA_000725545_03009, GCA_000725545_03010, GCA_000725545_03011, GCA_000725545_03012, GCA_000725545_03013, GCA_000725545_03014, GCA_000725545_03015, GCA_000725545_03016, GCA_000725545_03017, GCA_000725545_04660, GCA_000725545_05319, GCA_000725545_06310, GCA_000725545_06445, GCA_000725545_06665, GCA_000725545_06666, GCA_000725545_06679, GCA_000725545_06680, GCA_000725545_06681, GCA_000725545_06683, GCA_000725545_06684, GCA_000725545_06685, GCA_000725545_06686, GCA_000725545_06867, GCA_000725545_06868, GCA_000725545_06937 -> Mostly uncharacterized, incl. Domain of unknown function (DUF4157), and T4-like virus tail tube protein gp19
GCA_000725545_01785, GCA_000725545_02481, GCA_000725545_03002, GCA_000725545_03003, GCA_000725545_03004, GCA_000725545_03005, GCA_000725545_03006, GCA_000725545_03007, GCA_000725545_03008, GCA_000725545_03009, GCA_000725545_03010, GCA_000725545_03011, GCA_000725545_03012, GCA_000725545_03013, GCA_000725545_03014, GCA_000725545_03015, GCA_000725545_03016, GCA_000725545_03017, GCA_000725545_05319, GCA_000725545_06310, GCA_000725545_06867, GCA_000725545_06868, GCA_000725545_06937 -> Mixed, incl. Domain of unknown function (DUF4157), and T4-like virus tail tube protein gp19
GCA_000725545_01785, GCA_000725545_02481, GCA_000725545_03002, GCA_000725545_03003, GCA_000725545_03004, GCA_000725545_03005, GCA_000725545_03006, GCA_000725545_03007, GCA_000725545_03008, GCA_000725545_03011, GCA_000725545_03012, GCA_000725545_03013, GCA_000725545_03014, GCA_000725545_03015, GCA_000725545_03016, GCA_000725545_06310 -> Mixed, incl. Domain of unknown function (DUF4157), and T4-like virus tail tube protein gp19
GCA_000725545_01785, GCA_000725545_03005, GCA_000725545_03006, GCA_000725545_03007, GCA_000725545_03008, GCA_000725545_03011, GCA_000725545_03012, GCA_000725545_03013, GCA_000725545_03014, GCA_000725545_03015, GCA_000725545_03016 -> Mixed, incl. T4-like virus tail tube protein gp19, and LysM domain
GCA_000725545_03006, GCA_000725545_03011, GCA_000725545_03012, GCA_000725545_03014, GCA_000725545_03015, GCA_000725545_03016 -> Mixed, incl. T4-like virus tail tube protein gp19, and LysM domain
GCA_000725545_00917, GCA_000725545_02868, GCA_000725545_02869, GCA_000725545_02870, GCA_000725545_02871 -> Mixed, incl. Protein carboxylation, and Alpha/beta hydrolase family
GCA_000725545_06679, GCA_000725545_06680, GCA_000725545_06681, GCA_000725545_06683, GCA_000725545_06684, GCA_000725545_06685, GCA_000725545_06686 -> Mixed, incl. Macrolide metabolic process, and Calcineurin-like phosphoesterase
GCA_000725545_05133, GCA_000725545_05134, GCA_000725545_05135, GCA_000725545_05136, GCA_000725545_05137 -> Mixed, incl. RHS Repeat
GCA_000725545_03481, GCA_000725545_03483, GCA_000725545_03484, GCA_000725545_03485, GCA_000725545_06024, GCA_000725545_06025 -> Mixed, incl. Fic/DOC family, and Mycobacterial 4 TMS phage holin, superfamily IV
GCA_000725545_01495, GCA_000725545_01496, GCA_000725545_03663, GCA_000725545_03664, GCA_000725545_03665, GCA_000725545_05432, GCA_000725545_05433, GCA_000725545_06247, GCA_000725545_06311, GCA_000725545_06312, GCA_000725545_06313, GCA_000725545_06314, GCA_000725545_06315, GCA_000725545_06316, GCA_000725545_06317, GCA_000725545_06318, GCA_000725545_06319, GCA_000725545_06320, GCA_000725545_06321, GCA_000725545_06359, GCA_000725545_06988 -> Mixed, incl. Pfam phage integrase family, and Fluoride transmembrane transport
GCA_000725545_06247, GCA_000725545_06311, GCA_000725545_06312, GCA_000725545_06313, GCA_000725545_06314, GCA_000725545_06315, GCA_000725545_06316, GCA_000725545_06317, GCA_000725545_06318, GCA_000725545_06319, GCA_000725545_06320, GCA_000725545_06321, GCA_000725545_06359, GCA_000725545_06988 -> Mixed, incl. Pfam phage integrase family, and protein-DNA covalent cross-linking
GCA_000725545_06317, GCA_000725545_06318, GCA_000725545_06319, GCA_000725545_06320, GCA_000725545_06321 -> Mixed, incl. Pfam phage integrase family
GCA_000725545_06311, GCA_000725545_06312, GCA_000725545_06313, GCA_000725545_06314, GCA_000725545_06315, GCA_000725545_06316 -> Mixed, incl. Pfam phage integrase family
GCA_000725545_01495, GCA_000725545_01496, GCA_000725545_03663, GCA_000725545_03664, GCA_000725545_03665 -> Fluoride transmembrane transport, and Zincin-like metallopeptidase
GCA_000725545_02482, GCA_000725545_02483, GCA_000725545_02485, GCA_000725545_02486, GCA_000725545_02487, GCA_000725545_02488, GCA_000725545_02489, GCA_000725545_02490, GCA_000725545_02493, GCA_000725545_02495, GCA_000725545_02497 -> Mostly uncharacterized, incl. L-threonine transmembrane transporter activity, and Terpene metabolic process
GCA_000725545_06846, GCA_000725545_06847, GCA_000725545_06848, GCA_000725545_06849, GCA_000725545_06850 -> Putative peptidoglycan binding domain, and Cationic antimicrobial peptide (CAMP) resistance
GCA_000725545_02650, GCA_000725545_02651, GCA_000725545_02652, GCA_000725545_02653, GCA_000725545_02654, GCA_000725545_02655, GCA_000725545_02656, GCA_000725545_02657, GCA_000725545_02658, GCA_000725545_02659, GCA_000725545_02660, GCA_000725545_02661, GCA_000725545_02662, GCA_000725545_02663, GCA_000725545_02664 -> Mostly uncharacterized, incl. Collagen, and Viral process
GCA_000725545_02650, GCA_000725545_02651, GCA_000725545_02652, GCA_000725545_02653, GCA_000725545_02654, GCA_000725545_02655, GCA_000725545_02656, GCA_000725545_02657, GCA_000725545_02658, GCA_000725545_02659 -> Mixed, incl. Viral process, and Ami_2
GCA_000725545_02653, GCA_000725545_02654, GCA_000725545_02655, GCA_000725545_02656, GCA_000725545_02657 -> Mixed, incl. Viral process, and Alkaline phosphatase activity
GCA_000725545_02489, GCA_000725545_02490, GCA_000725545_02493, GCA_000725545_02495, GCA_000725545_02497 -> Mixed, incl. Terpene metabolic process, and Biosynthesis of enediyne antibiotics
